MapMan bin: Lipid metabolism > fatty acid biosynthesis > fatty acid desaturation > delta-9 stearoyl-ACP desaturase
Species: Populus trichocarpa
Database: MapMan bin assignment (PLAZA 5.0)
Identifier: 5.1.7.2
Parent bin: Lipid metabolism > fatty acid biosynthesis > fatty acid desaturation

Genes assigned to this bin (6):
- LOC18096467 (stearoyl-[acyl-carrier-protein] 9-desaturase, chloroplastic)
- LOC18104593 (stearoyl-[acyl-carrier-protein] 9-desaturase, chloroplastic)
- LOC7464597 (stearoyl-[acyl-carrier-protein] 9-desaturase 5, chloroplastic)
- LOC7469201 (stearoyl-[acyl-carrier-protein] 9-desaturase 6, chloroplastic)
- LOC7472466 (stearoyl-[acyl-carrier-protein] 9-desaturase, chloroplastic)
- LOC7474396 (stearoyl-[acyl-carrier-protein] 9-desaturase, chloroplastic)
